# Valine, leucine and isoleucine biosynthesis - Paenibacillus vortex
KEGG pathway pvo00290
Organism: Paenibacillus vortex (Prokaryotes > Bacteria > Bacilli > Paenibacillus)
The steps and any description are KEGG's general ones. This genome's genes are matched to them by orthology.
Class: Metabolism > Amino acid metabolism

Valine/isoleucine biosynthesis, pyruvate => valine / 2-oxobutanoate => isoleucine (module M00019, complete in this genome):
1) Pyruvate => (S)-2-Acetolactate. (S)-2-Acetolactate + CO2 <=> 2 Pyruvate (R00226, EC 2.2.1.6). Catalysed by acetolactate synthase I/II/III large subunit: PVOR_27625; acetolactate synthase I/III small subunit: PVOR_27620.
2) (S)-2-Acetolactate <=> 3-Hydroxy-3-methyl-2-oxobutanoic acid (R05071, EC 1.1.1.86). Catalysed by ketol-acid reductoisomerase: PVOR_27615.
3) 3-Hydroxy-3-methyl-2-oxobutanoic acid <=> (R)-2,3-Dihydroxy-3-methylbutanoate. (R)-2,3-Dihydroxy-3-methylbutanoate + NADP+ <=> 3-Hydroxy-3-methyl-2-oxobutanoic acid + NADPH + H+ (R04440, EC 1.1.1.86). Catalysed by ketol-acid reductoisomerase: PVOR_27615.
  Alternative to steps 2-3: (S)-2-Acetolactate => (R)-2,3-Dihydroxy-3-methylbutanoate. (R)-2,3-Dihydroxy-3-methylbutanoate + NADP+ <=> (S)-2-Acetolactate + NADPH + H+ (R04439, EC 1.1.1.86). Catalysed by ketol-acid reductoisomerase: PVOR_27615.
4) (R)-2,3-Dihydroxy-3-methylbutanoate => 3-Methyl-2-oxobutanoic acid. (R)-2,3-Dihydroxy-3-methylbutanoate <=> 3-Methyl-2-oxobutanoic acid + H2O (R04441, EC 4.2.1.9). Catalysed by dihydroxy-acid dehydratase: PVOR_10199.
5) 3-Methyl-2-oxobutanoic acid => L-Valine. L-Valine + 2-Oxoglutarate <=> 3-Methyl-2-oxobutanoic acid + L-Glutamate (R01214, EC 2.6.1.42). Catalysed by branched-chain amino acid aminotransferase: PVOR_00770, PVOR_09904.
6) New starting compound: 2-Oxobutanoate => (S)-2-Aceto-2-hydroxybutanoate. Pyruvate + 2-Oxobutanoate <=> (S)-2-Aceto-2-hydroxybutanoate + CO2 (R08648, EC 2.2.1.6). Catalysed by acetolactate synthase I/II/III large subunit: PVOR_27625; acetolactate synthase I/III small subunit: PVOR_27620.
7) (S)-2-Aceto-2-hydroxybutanoate <=> (R)-3-Hydroxy-3-methyl-2-oxopentanoate (R05069, EC 1.1.1.86). Catalysed by ketol-acid reductoisomerase: PVOR_27615.
8) (R)-3-Hydroxy-3-methyl-2-oxopentanoate <=> (R)-2,3-Dihydroxy-3-methylpentanoate. (R)-2,3-Dihydroxy-3-methylpentanoate + NADP+ <=> (R)-3-Hydroxy-3-methyl-2-oxopentanoate + NADPH + H+ (R05068, EC 1.1.1.86). Catalysed by ketol-acid reductoisomerase: PVOR_27615.
9) (R)-2,3-Dihydroxy-3-methylpentanoate => (S)-3-Methyl-2-oxopentanoic acid. (R)-2,3-Dihydroxy-3-methylpentanoate <=> (S)-3-Methyl-2-oxopentanoic acid + H2O (R05070, EC 4.2.1.9). Catalysed by dihydroxy-acid dehydratase: PVOR_10199.
10) (S)-3-Methyl-2-oxopentanoic acid => L-Isoleucine. L-Isoleucine + 2-Oxoglutarate <=> (S)-3-Methyl-2-oxopentanoic acid + L-Glutamate (R02199, EC 2.6.1.42). Catalysed by branched-chain amino acid aminotransferase: PVOR_00770, PVOR_09904.

Leucine biosynthesis, 2-oxoisovalerate => 2-oxoisocaproate (module M00432, complete in this genome):
1) 3-Methyl-2-oxobutanoic acid + Acetyl-CoA => alpha-Isopropylmalate. alpha-Isopropylmalate + CoA <=> Acetyl-CoA + 3-Methyl-2-oxobutanoic acid + H2O (R01213, EC 2.3.3.13). Catalysed by 2-isopropylmalate synthase: PVOR_24674, PVOR_27610, PVOR_28729.
2) alpha-Isopropylmalate <=> (2R,3S)-3-Isopropylmalate. alpha-Isopropylmalate <=> 2-Isopropylmaleate + H2O (R03968, EC 4.2.1.33). Catalysed by 3-isopropylmalate/(R)-2-methylmalate dehydratase large subunit: PVOR_13894; 3-isopropylmalate/(R)-2-methylmalate dehydratase small subunit: PVOR_13899. Then: (2R,3S)-3-Isopropylmalate <=> 2-Isopropylmaleate + H2O (R04001, EC 4.2.1.33). Catalysed by 3-isopropylmalate/(R)-2-methylmalate dehydratase large subunit: PVOR_13894; 3-isopropylmalate/(R)-2-methylmalate dehydratase small subunit: PVOR_13899.
3) (2R,3S)-3-Isopropylmalate => 4-Methyl-2-oxopentanoate. (2R,3S)-3-Isopropylmalate + NAD+ <=> (2S)-2-Isopropyl-3-oxosuccinate + NADH + H+ (R04426, EC 1.1.1.85). Catalysed by 3-isopropylmalate dehydrogenase: PVOR_27595. Then: 4-Methyl-2-oxopentanoate + CO2 <=> (2S)-2-Isopropyl-3-oxosuccinate (R01652). Non-enzymatic.

Isoleucine biosynthesis, pyruvate => 2-oxobutanoate (module M00535, partly present):
1) Pyruvate => (R)-2-Methylmalate. Reaction R07399. No gene is listed for this step.
2) (R)-2-Methylmalate => 2-Methylmaleate. (R)-2-Methylmalate <=> 2-Methylmaleate + H2O (R03896, EC 4.2.1.35). Catalysed by 3-isopropylmalate/(R)-2-methylmalate dehydratase large subunit: PVOR_13894; 3-isopropylmalate/(R)-2-methylmalate dehydratase small subunit: PVOR_13899.
3) 2-Methylmaleate => D-erythro-3-Methylmalate. 2-Methylmaleate + H2O <=> D-erythro-3-Methylmalate (R03898, EC 4.2.1.35). Catalysed by 3-isopropylmalate/(R)-2-methylmalate dehydratase large subunit: PVOR_13894; 3-isopropylmalate/(R)-2-methylmalate dehydratase small subunit: PVOR_13899.
4) D-erythro-3-Methylmalate => 2-Oxobutanoate. 2-Oxobutanoate + CO2 + NADH + H+ <=> D-erythro-3-Methylmalate + NAD+ (R00994, EC 1.1.1.85). Catalysed by 3-isopropylmalate dehydrogenase: PVOR_27595.

Further reactions:
  L-Threonine => 2-Oxobutanoate. L-Threonine <=> 2-Oxobutanoate + Ammonia (R00996, EC 4.3.1.19). Catalysed by threonine dehydratase: PVOR_07140.
  L-Leucine <=> 4-Methyl-2-oxopentanoate. L-Leucine + 2-Oxoglutarate <=> 4-Methyl-2-oxopentanoate + L-Glutamate (R01090, EC 2.6.1.42). Catalysed by branched-chain amino acid aminotransferase: PVOR_00770, PVOR_09904.

Modules complete in this genome:
  Valine/isoleucine biosynthesis, pyruvate => valine / 2-oxobutanoate => isoleucine (M00019)
  Isoleucine biosynthesis, threonine => 2-oxobutanoate => isoleucine (M00570)
  Leucine biosynthesis, 2-oxoisovalerate => 2-oxoisocaproate (M00432)
